A KEGG organism pathway
Organism: Puma concolor (puma) (Eukaryotes > Animals > Mammals > Carnivora)
The steps and any description are KEGG's general ones. This genome's genes are matched to them by orthology.

## Reaction sequence 1
(1) sn-Glycerol 3-phosphate => 1-Acyl-sn-glycerol 3-phosphate. sn-Glycerol 3-phosphate + Acyl-CoA <=> 1-Acyl-sn-glycerol 3-phosphate + CoA (R00851, EC 2.3.1.15). Catalysed by glycerol-3-phosphate O-acyltransferase 1/2: GPAM (112854586), GPAT2 (112864188); glycerol-3-phosphate O-acyltransferase 3/4: GPAT3 (112858160), GPAT4 (112859074).
(2) 1-Acyl-sn-glycerol 3-phosphate => Phosphatidate. Phosphatidate + CoA <=> 1-Acyl-sn-glycerol 3-phosphate + Acyl-CoA (R02241, EC 2.3.1.51). Catalysed by lysophosphatidate acyltransferase: AGPAT1 (112853712), AGPAT2 (112860534); lysocardiolipin and lysophospholipid acyltransferase: LCLAT1 (112864260); lysophospholipid acyltransferase 1/2: MBOAT1 (112853746), MBOAT2 (112864384); lysophosphatidic acid acyltransferase / lysophosphatidylinositol acyltransferase: AGPAT3 (112849438), AGPAT4 (112862212); lysophosphatidiate acyltransferase: AGPAT5 (112870037).
(3) Phosphatidate => 1,2-Diacyl-sn-glycerol. Phosphatidate + H2O <=> 1,2-Diacyl-sn-glycerol + Orthophosphate (R02239, EC 3.1.3.4). Catalysed by phospholipid phosphatase: PLPP2 (112852734), PLPP1 (112861102), PLPP3 (112863807); phosphatidate phosphatase LPIN: LPIN1 (112864395), LPIN2 (112868101), LPIN3 (112868833); diacylglycerol diphosphate phosphatase / phosphatidate phosphatase: PLPP4 (112854537).
(4) 1,2-Diacyl-sn-glycerol => Triacylglycerol. Triacylglycerol + CoA <=> 1,2-Diacyl-sn-glycerol + Acyl-CoA (R02251, EC 2.3.1.20). Catalysed by diacylglycerol O-acyltransferase 2: DGAT2 (112865756); 2-acylglycerol O-acyltransferase 3: MOGAT3 (112860145).

## Reaction sequence 2
(1) Triacylglycerol => 1,2-Diacyl-sn-glycerol. Triacylglycerol + H2O <=> 1,2-Diacyl-sn-glycerol + Fatty acid (R02250, EC 3.1.1.3). Catalysed by bile salt-stimulated lipase: CEL (112848624); patatin-like phospholipase domain-containing protein 3: PNPLA3 (112863414); pancreatic triacylglycerol lipase: PNLIP (112854268); pancreatic lipase-related protein 1: PNLIPRP1 (112854277); pancreatic lipase-related protein 2: PNLIPRP2 (112854264); pancreatic lipase-related protein 3: PNLIPRP3 (112854673); gastric triacylglycerol lipase: LIPF (112851466); patatin-like phospholipase domain-containing protein 2: PNPLA2 (112852074); hepatic triacylglycerol lipase: LIPC (112856403); endothelial lipase: LIPG (112868299).
(2) 1,2-Diacyl-sn-glycerol => 1-Acylglycerol. 1,2-Diacyl-sn-glycerol + H2O <=> 1-Acylglycerol + Fatty acid (R02687, EC 3.1.1.3). Catalysed by bile salt-stimulated lipase: CEL; patatin-like phospholipase domain-containing protein 3: PNPLA3; pancreatic triacylglycerol lipase: PNLIP; pancreatic lipase-related protein 1: PNLIPRP1; pancreatic lipase-related protein 2: PNLIPRP2; pancreatic lipase-related protein 3: PNLIPRP3; gastric triacylglycerol lipase: LIPF; patatin-like phospholipase domain-containing protein 2: PNPLA2; hepatic triacylglycerol lipase: LIPC; endothelial lipase: LIPG.
(3) 1-Acylglycerol => Glycerol. 1-Acylglycerol + H2O <=> Glycerol + Fatty acid (R01351, EC 3.1.1.23). Catalysed by acylglycerol lipase: MGLL (112858234); abhydrolase domain-containing protein 16A: ABHD16A (112853506).

## Further reactions
- Glycerol => sn-Glycerol 3-phosphate. ATP + Glycerol <=> ADP + sn-Glycerol 3-phosphate (R00847, EC 2.7.1.30). Catalysed by glycerol kinase: GK2 (112858423), GK (112871484).
- 1-Acylglycerol => 1-Acyl-sn-glycerol 3-phosphate. ATP + 1-Acylglycerol <=> ADP + 1-Acyl-sn-glycerol 3-phosphate (R02757, EC 2.7.1.94). Catalysed by acylglycerol kinase: AGK (112866750).
- 1-Acylglycerol => 1,2-Diacyl-sn-glycerol. Acyl-CoA + 1-Acylglycerol <=> CoA + 1,2-Diacyl-sn-glycerol (R03755, EC 2.3.1.22). Catalysed by 2-acylglycerol O-acyltransferase 3: MOGAT3; 2-acylglycerol O-acyltransferase 2: MOGAT2 (112865994); 2-acylglycerol O-acyltransferase 1: MOGAT1 (112848746); DGAT1/2-independent enzyme synthesizing storage lipids: TMEM68 (112859551).
- 1,2-Diacyl-sn-glycerol => Phosphatidate. ATP + 1,2-Diacyl-sn-glycerol <=> ADP + Phosphatidate (R02240, EC 2.7.1.107). Catalysed by diacylglycerol kinase (ATP): DGKG (112850265), DGKE (112855582), DGKQ (112858211), DGKH (112861728), DGKA (112863794), DGKZ (112865196), DGKI (112866946), DGKB (112866978), DGKD (112867468), DGKK (112871143).
- Digalactosyl-diacylglycerol => 1,2-Diacyl-3-beta-D-galactosyl-sn-glycerol. Digalactosyl-diacylglycerol + H2O <=> 1,2-Diacyl-3-beta-D-galactosyl-sn-glycerol + D-Galactose (R04470, EC 3.2.1.22). Catalysed by alpha-galactosidase: GLA (112870874).
- Triacylglycerol => Fatty acid + 1,2-Diacyl-sn-glycerol. Glycerol + Fatty acid <=> Triacylglycerol (R01350, EC 3.1.1.34). Catalysed by lipoprotein lipase: LPL (112870005).
- 1-Acylglycerol => 1,2-Diacyl-sn-glycerol. 2,3-Dehydroacyl-CoA + 1-Acylglycerol <=> CoA + 1,2-Diacyl-sn-glycerol (R03756, EC 2.3.1.22). Catalysed by 2-acylglycerol O-acyltransferase 3: MOGAT3; 2-acylglycerol O-acyltransferase 2: MOGAT2; 2-acylglycerol O-acyltransferase 1: MOGAT1; DGAT1/2-independent enzyme synthesizing storage lipids: TMEM68.
- Glycerone => Glycerone phosphate. ATP + Glycerone <=> ADP + Glycerone phosphate (R01011, EC 2.7.1.29). Catalysed by triose/dihydroxyacetone kinase / FAD-AMP lyase (cyclizing): TKFC (112851995).
- Glycerol <=> D-Glyceraldehyde. Glycerol + NAD+ <=> D-Glyceraldehyde + NADH + H+ (R01036, EC 1.1.1.21). Catalysed by aldehyde reductase: AKR1B1 (112866605).
- D-Glyceraldehyde <=> D-Glycerate. D-Glyceraldehyde + NAD+ + H2O <=> D-Glycerate + NADH + H+ (R01752, EC 1.2.1.3). Catalysed by aldehyde dehydrogenase (NAD+): ALDH16A1 (112851100), ALDH3A2 (112857159), ALDH2 (112870504), ALDH1B1 (112871993); aldehyde dehydrogenase family 9 member A1: ALDH9A1 (112864770); aldehyde dehydrogenase family 7 member A1: ALDH7A1 (112860388).
- D-Glycerate => 2-Phospho-D-glycerate. D-Glycerate + ATP <=> 2-Phospho-D-glycerate + ADP (R08572, EC 2.7.1.165). Catalysed by glycerate 2-kinase: GLYCTK (112852732).
- Glycerol <=> D-Glyceraldehyde. Glycerol + NADP+ <=> D-Glyceraldehyde + NADPH + H+ (R01041, EC 1.1.1.2, 1.1.1.21). Catalysed by alcohol dehydrogenase (NADP+): AKR1A1 (112870112); aldehyde reductase: AKR1B1.

The pathway described above: Glycerolipid metabolism - Puma concolor (puma)
KEGG pathway pcoo00561
Class: Metabolism > Lipid metabolism

## Modules complete in this genome
- Acylglycerol degradation (M00098)
- Triacylglycerol biosynthesis (M00089)
